L-valine degradation in Aythya fuligula

Class: Amino-acid degradation. Proteins placed by automatic annotation (unreviewed entries).

Member: 3-hydroxyisobutyrate dehydrogenase (EC 1.1.1.31). Genes: HIBADH (A0A6J3CL54)
  3-hydroxy-2-methylpropanoate + NAD(+) = 2-methyl-3-oxopropanoate + NADH + H(+) [RHEA:17681]
Member: 3-hydroxyisobutyryl-CoA hydrolase (EC 3.1.2.4). Genes: HIBCH (A0A6J3D5A7)
  3-hydroxy-2-methylpropanoyl-CoA + H2O = 3-hydroxy-2-methylpropanoate + CoA + H(+) [RHEA:20888]
